MapMan bin: Lipid metabolism > glycerolipid biosynthesis > phosphatidate > plastidial phosphatidate biosynthesis
Species: Digitaria exilis
Database: MapMan bin assignment (PLAZA 5.0)
Identifier: 5.2.1.1
Parent bin: Lipid metabolism > glycerolipid biosynthesis > phosphatidate
Child terms with annotated genes: Lipid metabolism > glycerolipid biosynthesis > phosphatidate > plastidial phosphatidate biosynthesis > dihydroxyacetone phosphate reductase (SFD1) (5); Lipid metabolism > glycerolipid biosynthesis > phosphatidate > plastidial phosphatidate biosynthesis > glycerol-3-phosphate acyltransferase (ATS1) (1); Lipid metabolism > glycerolipid biosynthesis > phosphatidate > plastidial phosphatidate biosynthesis > lysophosphatidate acyltransferase (ATS2) (2)

Lipid metabolism > glycerolipid biosynthesis > phosphatidate > plastidial phosphatidate biosynthesis > dihydroxyacetone phosphate reductase (SFD1) (5):
- DexiUA01G0009690
- Dexi2B01G0007160
- Dexi2A01G0007850
- DexiUA01G0008780
- DexiUA01G0024710

Lipid metabolism > glycerolipid biosynthesis > phosphatidate > plastidial phosphatidate biosynthesis > glycerol-3-phosphate acyltransferase (ATS1) (1):
- Dexi9B01G0026700

Lipid metabolism > glycerolipid biosynthesis > phosphatidate > plastidial phosphatidate biosynthesis > lysophosphatidate acyltransferase (ATS2) (2):
Dexi9A01G0019390 Dexi9B01G0018940
